Pathway: Base excision repair - Plasmodium coatneyi
KEGG pathway pcot03410
Organism: Plasmodium coatneyi (Eukaryotes > Protists > Alveolates > Apicomplexans)
The steps and any description are KEGG's general ones. This genome's genes are matched to them by orthology.
Class: Genetic Information Processing > Replication and repair

Base excision repair (BER) is the predominant DNA damage repair pathway for the processing of small base lesions, derived from oxidation and alkylation damages. BER is normally defined as DNA repair initiated by lesion-specific DNA glycosylases and completed by either of the two sub-pathways: short-patch BER where only one nucleotide is replaced and long-patch BER where 2-13 nucleotides are replaced. Each sub-pathway of BER relies on the formation of protein complexes that assemble at the site of the DNA lesion and facilitate repair in a coordinated fashion. This process of complex formation appears to provide an increase in specificity and efficiency to the BER pathway, thereby facilitating the maintenance of genome integrity by preventing the accumulation of highly toxic repair intermediates.

Genes
  PCOAH_00035310: Endonuclease III-like protein [K10773; EC 3.2.2.-, 4.2.99.18]
  PCOAH_00049840: Uracil-DNA glycosylase [K03648; EC 3.2.2.27]
  PCOAH_00026330: A/g-specific adenine glycosylase [K03575; EC 3.2.2.31]
  PCOAH_00044380: DNA-3-methyladenine glycosylase [K03652; EC 3.2.2.21]
  PCOAH_00042610: Apurinic/apyrimidinic endonuclease Apn1 [K10771; EC 3.1.11.2]
  PCOAH_00032610: Bifunctional polynucleotide phosphatase/kinase [K08073; EC 3.1.3.32, 2.7.1.78]
  PCOAH_00015320: DNA polymerase [K02327; EC 2.7.7.7]
  PCOAH_00020090: DNA polymerase delta small subunit [K02328]
  PCOAH_00033760: DNA polymerase [K02324; EC 2.7.7.7]
  PCOAH_00053370: DNA polymerase epsilon subunit 2 [K02325; EC 2.7.7.7]
  PCOAH_00032730: Proliferating cell nuclear antigen [K04802]
  PCOAH_00054170: Proliferating cell nuclear antigen [K04802]
  PCOAH_00009770: Replication factor C subunit 1 [K10754]
  PCOAH_00009650: Replication factor C [K10755]
  PCOAH_00044420: Uncharacterized protein [K10755]
  PCOAH_00052590: Replication factor C subunit 4 [K10755]
  PCOAH_00024290: Replication factor c subunit 5 [K10756]
  PCOAH_00044790: Replication factor C3 [K10756]
  PCOAH_00005650: Flap endonuclease 1 [K04799; EC 3.1.-.-]
  PCOAH_00037630: DNA ligase [K10747; EC 6.5.1.1, 6.5.1.6, 6.5.1.7]
